SOST: predicted functional interactions
Reactome functional interaction network. Organism: Homo sapiens.

- SOST has a predicted functional interaction (classifier score) with LRP5 (0.94).